Organism: Cimex lectularius. Proteins placed by automatic annotation (unreviewed entries).

Sub-pathway: L-glutamate from 2-oxoglutarate and L-glutamine (NAD(+) route)
Step 1 of 1: glutamate synthase (NADH) (EC 1.4.1.14). Genes: LOC106667559 (A0A8I6RRE6)
  2 L-glutamate + NAD(+) = L-glutamine + 2-oxoglutarate + NADH + H(+) [RHEA:13753]

Pathway: L-glutamate biosynthesis via GLT pathway (amino-acid biosynthesis) in Cimex lectularius.
